7,8-dihydroneopterin triphosphate biosynthesis in Cryobacterium frigoriphilum

Class: Cofactor biosynthesis. Proteins placed by automatic annotation (unreviewed entries).

Sub-pathway: 7,8-dihydroneopterin triphosphate from GTP
Step 1 of 1: GTP cyclohydrolase I (EC 3.5.4.16). Genes: folE (E3T55_02910, A0A4R9A8Y4)
  GTP + H2O = 7,8-dihydroneopterin 3'-triphosphate + formate + H(+) [RHEA:17473]
